Pyruvate metabolism in Clostridium taeniosporum 1 k
Subsystem of EMBL GEMs Clostridium taeniosporum 1 k, a genome-scale metabolic model of Clostridium taeniosporum 1 k. It holds 6 reactions and 10 genes.
The model file names no subsystems; reactions are grouped by the subsystem or pathway that their identifiers have in BiGG, VMH, KEGG or MetaCyc, so a group may be only a fragment of its pathway.

reaction | equation | compartment | EC | gene rule | PMID
ACKr: Acetate kinase | Acetate + ATP <-> Acetyl phosphate + ADP | cytosol | 2.7.2.15 | WP_069679399.1 | -
PTAr: Phosphotransacetylase | Acetyl-CoA + Phosphate <-> Acetyl phosphate + CoA | cytosol | 2.3.1.8 | WP_069678618.1 or WP_069679398.1 | -
ALCD2x: Alcohol dehydrogenase (ethanol) | Ethanol + NAD+ <-> Acetaldehyde + H+ + NADH | cytosol | 1.1.1.71 | WP_069679709.1 or WP_069679942.1 | -
ACALD: Acetaldehyde dehydrogenase (acetylating) | Acetaldehyde + CoA + NAD+ <-> Acetyl-CoA + H+ + NADH | cytosol | 1.2.1.10 | WP_069679942.1 | -
LDH_D: D-lactate dehydrogenase | D-Lactate + NAD+ <-> H+ + NADH + Pyruvate | cytosol | 1.1.1.28 | WP_069680468.1 | -
PFL: Pyruvate formate lyase | CoA + Pyruvate -> Acetyl-CoA + Formate | cytosol | 2.3.1.54 | WP_069680218.1 or (WP_069679793.1 and WP_069679794.1) or (WP_069680217.1 and WP_069680218.1) | -

Genes: WP_069679942.1, WP_069679399.1, WP_069679709.1, WP_069680468.1, WP_069680218.1, WP_069679793.1, WP_069679794.1, WP_069680217.1, WP_069678618.1, WP_069679398.1